NAD(+) biosynthesis in Jiulongibacter sediminis

Class: Cofactor biosynthesis. Proteins placed by automatic annotation (unreviewed entries).

Sub-pathway: iminoaspartate from L-aspartate (oxidase route)
Step 1 of 1: L-aspartate oxidase (EC 1.4.3.16). Genes: AFM12_11935 (A0A0P7C067)
  L-aspartate + O2 = iminosuccinate + H2O2 [RHEA:25876]

Sub-pathway: quinolinate from L-kynurenine
Step 2 of 3: kynureninase (EC 3.7.1.3). Genes: AFM12_05280 (A0A0P7C005)
  3-hydroxy-L-kynurenine + H2O = 3-hydroxyanthranilate + L-alanine + H(+) [RHEA:25143]
  L-kynurenine + H2O = anthranilate + L-alanine + H(+) [RHEA:16813]

Sub-pathway: quinolinate from iminoaspartate
Step 1 of 1: quinolinate synthase (EC 2.5.1.72). Genes: nadA (AFM12_08300, A0A0P7BUT6)
  iminosuccinate + dihydroxyacetone phosphate = quinolinate + phosphate + 2 H2O + H(+) [RHEA:25888]

Sub-pathway: nicotinate D-ribonucleotide from quinolinate
Step 1 of 1: nicotinate-nucleotide diphosphorylase (carboxylating) (EC 2.4.2.19). Genes: AFM12_08860 (A0A0P7C5T6)
  nicotinate beta-D-ribonucleotide + CO2 + diphosphate = quinolinate + 5-phospho-alpha-D-ribose 1-diphosphate + 2 H(+) [RHEA:12733]

Sub-pathway: deamido-NAD(+) from nicotinate D-ribonucleotide
Step 1 of 1: nicotinate-nucleotide adenylyltransferase (EC 2.7.7.18). Genes: nadD (AFM12_17385, A0A0P7C132)
  nicotinate beta-D-ribonucleotide + ATP + H(+) = deamido-NAD(+) + diphosphate [RHEA:22860]

Sub-pathway: NAD(+) from deamido-NAD(+) (L-Gln route)
Step 1 of 1: NAD(+) synthase (glutamine-hydrolyzing) (EC 6.3.5.1). Genes: nadE (AFM12_00100, A0A0P7C6Q4)
  deamido-NAD(+) + L-glutamine + ATP + H2O = L-glutamate + AMP + diphosphate + NAD(+) + H(+) [RHEA:24384]
